# maker-scaffold03472-augustus-gene-0.14 targets (part 21 of 24)

Organism: Castanea mollissima
Source: PlantRegMap

Genes with the motif in their promoter, continued:
maker-scaffold10746-snap-gene-0.11, maker-scaffold10774-augustus-gene-0.7, maker-scaffold10775-snap-gene-0.10, maker-scaffold10775-snap-gene-0.11, maker-scaffold10779-snap-gene-0.7, maker-scaffold10787-snap-gene-0.7, maker-scaffold10794-augustus-gene-0.3, maker-scaffold10797-snap-gene-0.5, maker-scaffold10801-snap-gene-0.8, maker-scaffold10802-augustus-gene-0.7, maker-scaffold10802-augustus-gene-0.8, maker-scaffold10810-augustus-gene-0.7, maker-scaffold10820-augustus-gene-0.6, maker-scaffold10824-augustus-gene-0.13, maker-scaffold10831-snap-gene-0.9, maker-scaffold10840-augustus-gene-0.9, maker-scaffold10841-snap-gene-0.5, maker-scaffold10852-snap-gene-0.12, maker-scaffold10852-snap-gene-0.15, maker-scaffold10855-snap-gene-0.11, maker-scaffold10856-augustus-gene-0.11, maker-scaffold10858-augustus-gene-0.3, maker-scaffold10877-augustus-gene-0.2, maker-scaffold10879-augustus-gene-0.9, maker-scaffold10881-snap-gene-0.13,
maker-scaffold10882-augustus-gene-0.4, maker-scaffold10887-snap-gene-0.4, maker-scaffold10897-augustus-gene-0.10, maker-scaffold10897-snap-gene-0.13, maker-scaffold10920-augustus-gene-0.9, maker-scaffold10923-snap-gene-0.7, maker-scaffold10925-augustus-gene-0.5, maker-scaffold10929-augustus-gene-0.9, maker-scaffold10930-snap-gene-0.13, maker-scaffold10931-augustus-gene-0.6, maker-scaffold10972-snap-gene-0.6, maker-scaffold10973-snap-gene-0.10, maker-scaffold10974-augustus-gene-0.6, maker-scaffold10986-snap-gene-0.12, maker-scaffold10988-snap-gene-0.10, maker-scaffold10989-snap-gene-0.5, maker-scaffold11000-augustus-gene-0.10, maker-scaffold11000-snap-gene-0.12, maker-scaffold11002-snap-gene-0.9, maker-scaffold11006-snap-gene-0.9, maker-scaffold11010-augustus-gene-0.9, maker-scaffold11012-augustus-gene-0.4, maker-scaffold11013-snap-gene-0.5, maker-scaffold11014-snap-gene-0.12, maker-scaffold11028-augustus-gene-0.4,
maker-scaffold11028-augustus-gene-0.5, maker-scaffold11043-snap-gene-0.6, maker-scaffold11048-snap-gene-0.5, maker-scaffold11056-augustus-gene-0.12, maker-scaffold11057-snap-gene-0.9, maker-scaffold11065-augustus-gene-0.6, maker-scaffold11066-snap-gene-0.11, maker-scaffold11070-snap-gene-0.9, maker-scaffold11072-snap-gene-0.8, maker-scaffold11077-snap-gene-0.4, maker-scaffold11088-snap-gene-0.7, maker-scaffold11100-augustus-gene-0.10, maker-scaffold11100-augustus-gene-0.9, maker-scaffold11115-snap-gene-0.8, maker-scaffold11116-augustus-gene-0.5, maker-scaffold11119-snap-gene-0.14, maker-scaffold11124-snap-gene-0.11, maker-scaffold11132-augustus-gene-0.11, maker-scaffold11137-snap-gene-0.10, maker-scaffold11142-augustus-gene-0.11, maker-scaffold11142-augustus-gene-0.12, maker-scaffold11145-augustus-gene-0.6, maker-scaffold11152-augustus-gene-0.11, maker-scaffold11154-augustus-gene-0.4, maker-scaffold11170-snap-gene-0.9,
maker-scaffold11173-augustus-gene-0.6, maker-scaffold11173-snap-gene-0.7, maker-scaffold11189-snap-gene-0.14, maker-scaffold11200-augustus-gene-0.7, maker-scaffold11200-augustus-gene-0.8, maker-scaffold11202-augustus-gene-0.5, maker-scaffold11217-snap-gene-0.11, maker-scaffold11223-augustus-gene-0.8, maker-scaffold11225-snap-gene-0.7, maker-scaffold11227-augustus-gene-0.7, maker-scaffold11228-snap-gene-0.3, maker-scaffold11229-augustus-gene-0.6, maker-scaffold11233-snap-gene-0.10, maker-scaffold11236-snap-gene-0.10, maker-scaffold11243-augustus-gene-0.4, maker-scaffold11263-augustus-gene-0.3, maker-scaffold11263-snap-gene-0.4, maker-scaffold11264-snap-gene-0.6, maker-scaffold11271-snap-gene-0.24, maker-scaffold11272-snap-gene-0.6, maker-scaffold11273-snap-gene-0.7, maker-scaffold11277-augustus-gene-0.5, maker-scaffold11278-snap-gene-0.7, maker-scaffold11280-snap-gene-0.7, maker-scaffold11281-augustus-gene-0.8,
maker-scaffold11282-snap-gene-0.5, maker-scaffold11283-augustus-gene-0.9, maker-scaffold11283-snap-gene-0.13, maker-scaffold11285-snap-gene-0.6, maker-scaffold11296-augustus-gene-0.9, maker-scaffold11313-snap-gene-0.5, maker-scaffold11314-augustus-gene-0.5, maker-scaffold11317-snap-gene-0.12, maker-scaffold11321-snap-gene-0.6, maker-scaffold11324-snap-gene-0.10, maker-scaffold11324-snap-gene-0.9, maker-scaffold11326-snap-gene-0.7, maker-scaffold11327-snap-gene-0.9, maker-scaffold11336-augustus-gene-0.6, maker-scaffold11347-augustus-gene-0.10, maker-scaffold11354-snap-gene-0.6, maker-scaffold11357-augustus-gene-0.6, maker-scaffold11365-augustus-gene-0.5, maker-scaffold11370-augustus-gene-0.10, maker-scaffold11374-augustus-gene-0.4, maker-scaffold11380-snap-gene-0.9, maker-scaffold11383-augustus-gene-0.4, maker-scaffold11403-augustus-gene-0.8, maker-scaffold11410-augustus-gene-0.5, maker-scaffold11411-augustus-gene-0.3,
maker-scaffold11423-snap-gene-0.12, maker-scaffold11423-snap-gene-0.14, maker-scaffold11424-augustus-gene-0.8, maker-scaffold11431-snap-gene-0.10, maker-scaffold11432-snap-gene-0.8, maker-scaffold11434-augustus-gene-0.4, maker-scaffold11447-augustus-gene-0.9, maker-scaffold11450-snap-gene-0.5, maker-scaffold11450-snap-gene-0.6, maker-scaffold11453-augustus-gene-0.9, maker-scaffold11466-snap-gene-0.6, maker-scaffold11475-snap-gene-0.10, maker-scaffold11477-snap-gene-0.10, maker-scaffold11497-augustus-gene-0.7, maker-scaffold11511-snap-gene-0.6, maker-scaffold11512-augustus-gene-0.5, maker-scaffold11517-augustus-gene-0.9, maker-scaffold11519-augustus-gene-0.3, maker-scaffold11520-snap-gene-0.8, maker-scaffold11527-augustus-gene-0.6, maker-scaffold11542-snap-gene-0.8, maker-scaffold11556-augustus-gene-0.6, maker-scaffold11570-augustus-gene-0.6, maker-scaffold11583-augustus-gene-0.6, maker-scaffold11591-augustus-gene-0.11,
maker-scaffold11599-snap-gene-0.10, maker-scaffold11602-snap-gene-0.13, maker-scaffold11605-snap-gene-0.13, maker-scaffold11621-augustus-gene-0.4, maker-scaffold11629-augustus-gene-0.5, maker-scaffold11639-snap-gene-0.11, maker-scaffold11642-snap-gene-0.7, maker-scaffold11644-snap-gene-0.8, maker-scaffold11647-augustus-gene-0.5, maker-scaffold11651-snap-gene-0.9, maker-scaffold11656-augustus-gene-0.8, maker-scaffold11662-snap-gene-0.4, maker-scaffold11663-snap-gene-0.14, maker-scaffold11668-augustus-gene-0.7, maker-scaffold11676-snap-gene-0.6, maker-scaffold11682-augustus-gene-0.11, maker-scaffold11684-snap-gene-0.7, maker-scaffold11695-augustus-gene-0.4, maker-scaffold11698-augustus-gene-0.9, maker-scaffold11698-snap-gene-0.14, maker-scaffold11706-augustus-gene-0.4, maker-scaffold11711-snap-gene-0.9, maker-scaffold11713-augustus-gene-0.12, maker-scaffold11743-snap-gene-0.14, maker-scaffold11745-snap-gene-0.4,
maker-scaffold11746-augustus-gene-0.6, maker-scaffold11753-augustus-gene-0.10, maker-scaffold11765-augustus-gene-0.6, maker-scaffold11774-augustus-gene-0.5, maker-scaffold11777-augustus-gene-0.6, maker-scaffold11779-augustus-gene-0.3, maker-scaffold11781-snap-gene-0.10, maker-scaffold11782-augustus-gene-0.3, maker-scaffold11787-augustus-gene-0.5, maker-scaffold11801-snap-gene-0.10, maker-scaffold11808-snap-gene-0.11, maker-scaffold11820-augustus-gene-0.10, maker-scaffold11820-snap-gene-0.11, maker-scaffold11823-snap-gene-0.7, maker-scaffold11836-augustus-gene-0.3, maker-scaffold11840-snap-gene-0.12, maker-scaffold11845-augustus-gene-0.7, maker-scaffold11851-snap-gene-0.8, maker-scaffold11859-augustus-gene-0.7, maker-scaffold11861-snap-gene-0.6, maker-scaffold11863-snap-gene-0.6, maker-scaffold11868-augustus-gene-0.5, maker-scaffold11872-augustus-gene-0.6, maker-scaffold11878-snap-gene-0.3, maker-scaffold11882-augustus-gene-0.8,
maker-scaffold11883-augustus-gene-0.10, maker-scaffold11884-augustus-gene-0.5, maker-scaffold11889-augustus-gene-0.12, maker-scaffold11891-augustus-gene-0.5, maker-scaffold11897-augustus-gene-0.9, maker-scaffold11900-snap-gene-0.5, maker-scaffold11910-augustus-gene-0.13, maker-scaffold11921-snap-gene-0.10, maker-scaffold11921-snap-gene-0.9, maker-scaffold11928-augustus-gene-0.6, maker-scaffold11940-snap-gene-0.6, maker-scaffold11941-snap-gene-0.5, maker-scaffold11944-snap-gene-0.5, maker-scaffold11945-snap-gene-0.8, maker-scaffold11948-augustus-gene-0.6, maker-scaffold11948-snap-gene-0.9, maker-scaffold11949-snap-gene-0.5, maker-scaffold11950-augustus-gene-0.8, maker-scaffold11950-snap-gene-0.10, maker-scaffold11954-snap-gene-0.10, maker-scaffold11958-snap-gene-0.6, maker-scaffold11960-snap-gene-0.6, maker-scaffold11961-snap-gene-0.10, maker-scaffold11961-snap-gene-0.11, maker-scaffold11966-snap-gene-0.5,
maker-scaffold11976-augustus-gene-0.7, maker-scaffold11977-augustus-gene-0.7, maker-scaffold11977-snap-gene-0.9, maker-scaffold11979-snap-gene-0.9, maker-scaffold11986-augustus-gene-0.9, maker-scaffold11998-augustus-gene-0.6, maker-scaffold11999-snap-gene-0.6, maker-scaffold12001-augustus-gene-0.18, maker-scaffold12013-snap-gene-0.8, maker-scaffold12018-augustus-gene-0.7, maker-scaffold12028-snap-gene-0.4, maker-scaffold12031-snap-gene-0.8, maker-scaffold12038-augustus-gene-0.8, maker-scaffold12041-augustus-gene-0.11, maker-scaffold12053-augustus-gene-0.8, maker-scaffold12058-snap-gene-0.9, maker-scaffold12065-snap-gene-0.6, maker-scaffold12068-augustus-gene-0.10, maker-scaffold12070-augustus-gene-0.9, maker-scaffold12071-augustus-gene-0.9, maker-scaffold12075-snap-gene-0.4, maker-scaffold12075-snap-gene-0.5, maker-scaffold12087-augustus-gene-0.4, maker-scaffold12089-snap-gene-0.4, maker-scaffold12090-augustus-gene-0.4,
maker-scaffold12133-snap-gene-0.4, maker-scaffold12135-snap-gene-0.4, maker-scaffold12139-augustus-gene-0.5, maker-scaffold12139-snap-gene-0.6, maker-scaffold12146-augustus-gene-0.4, maker-scaffold12150-snap-gene-0.9, maker-scaffold12151-augustus-gene-0.2, maker-scaffold12160-augustus-gene-0.5, maker-scaffold12161-augustus-gene-0.3, maker-scaffold12163-snap-gene-0.5, maker-scaffold12171-augustus-gene-0.5, maker-scaffold12179-augustus-gene-0.4, maker-scaffold12180-snap-gene-0.7, maker-scaffold12182-snap-gene-0.7, maker-scaffold12191-snap-gene-0.5, maker-scaffold12201-snap-gene-0.4, maker-scaffold12205-snap-gene-0.7, maker-scaffold12206-augustus-gene-0.6, maker-scaffold12208-augustus-gene-0.8, maker-scaffold12210-snap-gene-0.5, maker-scaffold12222-snap-gene-0.5, maker-scaffold12226-augustus-gene-0.8, maker-scaffold12229-augustus-gene-0.6, maker-scaffold12236-snap-gene-0.6, maker-scaffold12240-snap-gene-0.5,
maker-scaffold12242-snap-gene-0.7, maker-scaffold12244-augustus-gene-0.7, maker-scaffold12251-snap-gene-0.6, maker-scaffold12276-snap-gene-0.6, maker-scaffold12282-snap-gene-0.11, maker-scaffold12285-augustus-gene-0.2, maker-scaffold12290-augustus-gene-0.8, maker-scaffold12295-snap-gene-0.7, maker-scaffold12299-augustus-gene-0.7, maker-scaffold12312-snap-gene-0.8, maker-scaffold12323-augustus-gene-0.7, maker-scaffold12325-snap-gene-0.10, maker-scaffold12328-augustus-gene-0.5, maker-scaffold12345-snap-gene-0.7, maker-scaffold12346-snap-gene-0.8, maker-scaffold12355-augustus-gene-0.5, maker-scaffold12356-snap-gene-0.3, maker-scaffold12363-augustus-gene-0.4, maker-scaffold12368-snap-gene-0.5, maker-scaffold12377-augustus-gene-0.13, maker-scaffold12378-augustus-gene-0.3, maker-scaffold12382-augustus-gene-0.4, maker-scaffold12392-snap-gene-0.7, maker-scaffold12407-snap-gene-0.8, maker-scaffold12411-augustus-gene-0.4,
maker-scaffold12413-snap-gene-0.6, maker-scaffold12416-augustus-gene-0.8, maker-scaffold12416-snap-gene-0.10, maker-scaffold12417-snap-gene-0.8, maker-scaffold12421-snap-gene-0.4, maker-scaffold12429-snap-gene-0.6, maker-scaffold12434-snap-gene-0.9, maker-scaffold12436-augustus-gene-0.5, maker-scaffold12440-augustus-gene-0.9, maker-scaffold12445-snap-gene-0.11, maker-scaffold12445-snap-gene-0.14, maker-scaffold12454-augustus-gene-0.10, maker-scaffold12459-augustus-gene-0.5, maker-scaffold12465-snap-gene-0.6, maker-scaffold12479-augustus-gene-0.1, maker-scaffold12485-augustus-gene-0.4, maker-scaffold12486-augustus-gene-0.3, maker-scaffold12487-augustus-gene-0.5, maker-scaffold12492-snap-gene-0.6, maker-scaffold12503-augustus-gene-0.3, maker-scaffold12513-augustus-gene-0.6, maker-scaffold12514-snap-gene-0.12, maker-scaffold12519-augustus-gene-0.10, maker-scaffold12528-snap-gene-0.10, maker-scaffold12532-augustus-gene-0.3,
maker-scaffold12535-snap-gene-0.10, maker-scaffold12536-snap-gene-0.14, maker-scaffold12540-snap-gene-0.11, maker-scaffold12543-snap-gene-0.4, maker-scaffold12544-augustus-gene-0.6, maker-scaffold12551-snap-gene-0.6, maker-scaffold12560-augustus-gene-0.4, maker-scaffold12566-snap-gene-0.9, maker-scaffold12567-snap-gene-0.5, maker-scaffold12574-snap-gene-0.6, maker-scaffold12582-augustus-gene-0.3, maker-scaffold12584-augustus-gene-0.4, maker-scaffold12591-augustus-gene-0.5, maker-scaffold12592-augustus-gene-0.6, maker-scaffold12592-snap-gene-0.9, maker-scaffold12610-augustus-gene-0.8, maker-scaffold12613-augustus-gene-0.9, maker-scaffold12620-snap-gene-0.6, maker-scaffold12625-augustus-gene-0.12, maker-scaffold12629-augustus-gene-0.4, maker-scaffold12637-snap-gene-0.11, maker-scaffold12645-snap-gene-0.5, maker-scaffold12646-snap-gene-0.15, maker-scaffold12651-augustus-gene-0.11, maker-scaffold12659-augustus-gene-0.9,
maker-scaffold12660-snap-gene-0.5, maker-scaffold12675-augustus-gene-0.4, maker-scaffold12678-snap-gene-0.9, maker-scaffold12689-snap-gene-0.6, maker-scaffold12693-snap-gene-0.7, maker-scaffold12730-augustus-gene-0.8, maker-scaffold12732-snap-gene-0.5, maker-scaffold12741-augustus-gene-0.8, maker-scaffold12744-snap-gene-0.7, maker-scaffold12755-snap-gene-0.5, maker-scaffold12757-snap-gene-0.6, maker-scaffold12759-augustus-gene-0.3, maker-scaffold12763-augustus-gene-0.5, maker-scaffold12765-augustus-gene-0.11, maker-scaffold12776-snap-gene-0.9, maker-scaffold12786-snap-gene-0.2, maker-scaffold12791-snap-gene-0.7, maker-scaffold12794-snap-gene-0.7, maker-scaffold12796-snap-gene-0.5, maker-scaffold12805-augustus-gene-0.4, maker-scaffold12808-snap-gene-0.8, maker-scaffold12814-snap-gene-0.6, maker-scaffold12819-augustus-gene-0.13, maker-scaffold12823-snap-gene-0.9, maker-scaffold12826-augustus-gene-0.9,
maker-scaffold12827-snap-gene-0.5, maker-scaffold12836-augustus-gene-0.4, maker-scaffold12837-augustus-gene-0.5, maker-scaffold12850-snap-gene-0.9, maker-scaffold12868-snap-gene-0.6, maker-scaffold12876-snap-gene-0.4, maker-scaffold12888-snap-gene-0.7, maker-scaffold12891-augustus-gene-0.9, maker-scaffold12898-augustus-gene-0.7, maker-scaffold12904-augustus-gene-0.3, maker-scaffold12914-snap-gene-0.10, maker-scaffold12929-augustus-gene-0.4, maker-scaffold12931-augustus-gene-0.6, maker-scaffold12933-snap-gene-0.9, maker-scaffold12937-augustus-gene-0.6, maker-scaffold12939-snap-gene-0.8, maker-scaffold12941-augustus-gene-0.9, maker-scaffold12948-augustus-gene-0.11, maker-scaffold12950-augustus-gene-0.7, maker-scaffold12950-augustus-gene-0.8, maker-scaffold12956-snap-gene-0.12, maker-scaffold12985-snap-gene-0.5, maker-scaffold12992-augustus-gene-0.4, maker-scaffold12993-snap-gene-0.9, maker-scaffold12995-snap-gene-0.5,
maker-scaffold12998-augustus-gene-0.9, maker-scaffold13002-snap-gene-0.9, maker-scaffold13007-augustus-gene-0.7, maker-scaffold13030-snap-gene-0.3, maker-scaffold13033-snap-gene-0.6, maker-scaffold13039-snap-gene-0.4, maker-scaffold13042-augustus-gene-0.6, maker-scaffold13046-snap-gene-0.8, maker-scaffold13055-augustus-gene-0.7, maker-scaffold13059-augustus-gene-0.9, maker-scaffold13063-augustus-gene-0.8, maker-scaffold13070-snap-gene-0.4, maker-scaffold13082-snap-gene-0.8, maker-scaffold13086-augustus-gene-0.7, maker-scaffold13092-augustus-gene-0.5, maker-scaffold13097-augustus-gene-0.6, maker-scaffold13110-snap-gene-0.12, maker-scaffold13112-augustus-gene-0.3, maker-scaffold13119-snap-gene-0.5, maker-scaffold13129-snap-gene-0.4, maker-scaffold13138-augustus-gene-0.5, maker-scaffold13141-augustus-gene-0.10, maker-scaffold13146-snap-gene-0.12, maker-scaffold13148-snap-gene-0.5, maker-scaffold13159-snap-gene-0.8,
maker-scaffold13165-snap-gene-0.5, maker-scaffold13174-snap-gene-0.13, maker-scaffold13182-augustus-gene-0.5, maker-scaffold13201-snap-gene-0.3, maker-scaffold13214-augustus-gene-0.6, maker-scaffold13214-snap-gene-0.7, maker-scaffold13215-snap-gene-0.8, maker-scaffold13221-snap-gene-0.8, maker-scaffold13222-snap-gene-0.5, maker-scaffold13241-snap-gene-0.6, maker-scaffold13245-snap-gene-0.8, maker-scaffold13245-snap-gene-0.9, maker-scaffold13247-augustus-gene-0.8, maker-scaffold13255-snap-gene-0.10, maker-scaffold13262-snap-gene-0.8, maker-scaffold13264-augustus-gene-0.6, maker-scaffold13266-augustus-gene-0.5, maker-scaffold13272-snap-gene-0.6, maker-scaffold13309-augustus-gene-0.8, maker-scaffold13309-snap-gene-0.10, maker-scaffold13315-augustus-gene-0.7, maker-scaffold13322-augustus-gene-0.2, maker-scaffold13325-augustus-gene-0.6, maker-scaffold13328-augustus-gene-0.6, maker-scaffold13331-snap-gene-0.2,
maker-scaffold13341-snap-gene-0.13, maker-scaffold13343-snap-gene-0.6, maker-scaffold13348-snap-gene-0.10, maker-scaffold13352-snap-gene-0.5, maker-scaffold13358-snap-gene-0.3, maker-scaffold13366-snap-gene-0.9, maker-scaffold13372-augustus-gene-0.10, maker-scaffold13380-augustus-gene-0.4, maker-scaffold13384-augustus-gene-0.12, maker-scaffold13404-snap-gene-0.19, maker-scaffold13417-augustus-gene-0.3, maker-scaffold13426-snap-gene-0.10, maker-scaffold13430-snap-gene-0.6, maker-scaffold13456-snap-gene-0.4, maker-scaffold13459-augustus-gene-0.7, maker-scaffold13470-snap-gene-0.11, maker-scaffold13483-snap-gene-0.8, maker-scaffold13486-augustus-gene-0.4, maker-scaffold13519-augustus-gene-0.3, maker-scaffold13522-snap-gene-0.4, maker-scaffold13526-snap-gene-0.9, maker-scaffold13539-snap-gene-0.5, maker-scaffold13544-snap-gene-0.7, maker-scaffold13544-snap-gene-0.9, maker-scaffold13546-snap-gene-0.4,
maker-scaffold13555-augustus-gene-0.6, maker-scaffold13558-snap-gene-0.5, maker-scaffold13564-augustus-gene-0.9, maker-scaffold13565-augustus-gene-0.5, maker-scaffold13569-augustus-gene-0.9, maker-scaffold13569-snap-gene-0.10, maker-scaffold13571-augustus-gene-0.6, maker-scaffold13575-snap-gene-0.12, maker-scaffold13577-snap-gene-0.9, maker-scaffold13583-augustus-gene-0.7, maker-scaffold13597-snap-gene-0.14, maker-scaffold13599-augustus-gene-0.2, maker-scaffold13601-snap-gene-0.5, maker-scaffold13611-snap-gene-0.6, maker-scaffold13618-snap-gene-0.4, maker-scaffold13632-augustus-gene-0.2, maker-scaffold13633-augustus-gene-0.2, maker-scaffold13634-augustus-gene-0.6, maker-scaffold13640-augustus-gene-0.3, maker-scaffold13650-augustus-gene-0.3, maker-scaffold13651-snap-gene-0.9, maker-scaffold13653-snap-gene-0.7, maker-scaffold13654-snap-gene-0.8, maker-scaffold13663-snap-gene-0.7, maker-scaffold13669-augustus-gene-0.4,
maker-scaffold13673-snap-gene-0.4, maker-scaffold13681-snap-gene-0.10, maker-scaffold13681-snap-gene-0.11, maker-scaffold13689-snap-gene-0.7, maker-scaffold13691-snap-gene-0.9, maker-scaffold13694-augustus-gene-0.2, maker-scaffold13700-snap-gene-0.14, maker-scaffold13702-augustus-gene-0.5, maker-scaffold13710-snap-gene-0.11, maker-scaffold13710-snap-gene-0.12, maker-scaffold13711-augustus-gene-0.6, maker-scaffold13718-augustus-gene-0.8, maker-scaffold13720-snap-gene-0.3, maker-scaffold13722-snap-gene-0.4, maker-scaffold13735-snap-gene-0.7, maker-scaffold13736-augustus-gene-0.6, maker-scaffold13738-snap-gene-0.6, maker-scaffold13741-augustus-gene-0.8, maker-scaffold13744-augustus-gene-0.1, maker-scaffold13746-augustus-gene-0.6, maker-scaffold13770-augustus-gene-0.5, maker-scaffold13778-augustus-gene-0.4, maker-scaffold13780-augustus-gene-0.0, maker-scaffold13781-augustus-gene-0.6, maker-scaffold13792-snap-gene-0.4,
maker-scaffold13802-augustus-gene-0.11, maker-scaffold13814-snap-gene-0.3, maker-scaffold13820-snap-gene-0.4, maker-scaffold13828-augustus-gene-0.7, maker-scaffold13835-augustus-gene-0.3, maker-scaffold13837-snap-gene-0.7, maker-scaffold13838-snap-gene-0.5, maker-scaffold13841-augustus-gene-0.5, maker-scaffold13848-augustus-gene-0.5, maker-scaffold13859-snap-gene-0.6, maker-scaffold13859-snap-gene-0.7, maker-scaffold13869-snap-gene-0.8, maker-scaffold13870-augustus-gene-0.6, maker-scaffold13872-snap-gene-0.7, maker-scaffold13876-snap-gene-0.4, maker-scaffold13883-snap-gene-0.4, maker-scaffold13915-snap-gene-0.4, maker-scaffold13922-snap-gene-0.11, maker-scaffold13925-snap-gene-0.10, maker-scaffold13925-snap-gene-0.5, maker-scaffold13929-augustus-gene-0.9, maker-scaffold13949-snap-gene-0.5, maker-scaffold13961-snap-gene-0.14, maker-scaffold13966-snap-gene-0.5, maker-scaffold13984-snap-gene-0.7,
maker-scaffold13989-snap-gene-0.8, maker-scaffold14002-augustus-gene-0.10, maker-scaffold14006-augustus-gene-0.3, maker-scaffold14012-snap-gene-0.6, maker-scaffold14013-snap-gene-0.10, maker-scaffold14016-augustus-gene-0.5, maker-scaffold14016-augustus-gene-0.6, maker-scaffold14018-snap-gene-0.7, maker-scaffold14022-snap-gene-0.7, maker-scaffold14039-augustus-gene-0.5, maker-scaffold14048-augustus-gene-0.2, maker-scaffold14048-augustus-gene-0.3, maker-scaffold14054-augustus-gene-0.4, maker-scaffold14056-snap-gene-0.4, maker-scaffold14058-snap-gene-0.3, maker-scaffold14059-augustus-gene-0.6, maker-scaffold14062-augustus-gene-0.5, maker-scaffold14068-augustus-gene-0.13, maker-scaffold14070-snap-gene-0.4, maker-scaffold14090-snap-gene-0.6, maker-scaffold14093-augustus-gene-0.4, maker-scaffold14094-augustus-gene-0.6, maker-scaffold14132-snap-gene-0.7, maker-scaffold14138-augustus-gene-0.8, maker-scaffold14140-snap-gene-0.8,
maker-scaffold14142-augustus-gene-0.6, maker-scaffold14157-augustus-gene-0.4, maker-scaffold14158-augustus-gene-0.2, maker-scaffold14166-augustus-gene-0.9, maker-scaffold14167-augustus-gene-0.4, maker-scaffold14171-snap-gene-0.7, maker-scaffold14174-augustus-gene-0.4, maker-scaffold14184-snap-gene-0.3, maker-scaffold14199-snap-gene-0.8, maker-scaffold14200-snap-gene-0.9, maker-scaffold14211-snap-gene-0.7, maker-scaffold14221-snap-gene-0.8, maker-scaffold14222-augustus-gene-0.6, maker-scaffold14225-snap-gene-0.5, maker-scaffold14230-snap-gene-0.6, maker-scaffold14251-snap-gene-0.2, maker-scaffold14261-snap-gene-0.3, maker-scaffold14289-augustus-gene-0.5, maker-scaffold14294-augustus-gene-0.5, maker-scaffold14303-augustus-gene-0.0, maker-scaffold14333-snap-gene-0.4, maker-scaffold14347-snap-gene-0.10, maker-scaffold14354-augustus-gene-0.6, maker-scaffold14371-augustus-gene-0.7, maker-scaffold14381-snap-gene-0.9,
maker-scaffold14398-augustus-gene-0.0, maker-scaffold14402-augustus-gene-0.4, maker-scaffold14418-snap-gene-0.6, maker-scaffold14432-snap-gene-0.9, maker-scaffold14459-augustus-gene-0.10, maker-scaffold14462-snap-gene-0.3, maker-scaffold14467-augustus-gene-0.5, maker-scaffold14476-snap-gene-0.7, maker-scaffold14487-snap-gene-0.7, maker-scaffold14493-augustus-gene-0.9, maker-scaffold14495-snap-gene-0.3, maker-scaffold14496-augustus-gene-0.4, maker-scaffold14518-augustus-gene-0.4, maker-scaffold14544-augustus-gene-0.5, maker-scaffold14545-snap-gene-0.4, maker-scaffold14550-snap-gene-0.8, maker-scaffold14552-augustus-gene-0.5, maker-scaffold14559-snap-gene-0.4, maker-scaffold14563-augustus-gene-0.4, maker-scaffold14565-augustus-gene-0.4, maker-scaffold14567-augustus-gene-0.5, maker-scaffold14581-augustus-gene-0.6, maker-scaffold14585-snap-gene-0.4, maker-scaffold14595-snap-gene-0.1, maker-scaffold14599-augustus-gene-0.4,
maker-scaffold14607-augustus-gene-0.7, maker-scaffold14612-augustus-gene-0.4, maker-scaffold14619-snap-gene-0.8, maker-scaffold14623-augustus-gene-0.3, maker-scaffold14635-augustus-gene-0.1, maker-scaffold14636-augustus-gene-0.6, maker-scaffold14644-augustus-gene-0.11, maker-scaffold14644-snap-gene-0.14, maker-scaffold14654-snap-gene-0.8, maker-scaffold14663-augustus-gene-0.6, maker-scaffold14663-snap-gene-0.7, maker-scaffold14667-snap-gene-0.5, maker-scaffold14675-snap-gene-0.6, maker-scaffold14678-augustus-gene-0.10, maker-scaffold14711-augustus-gene-0.5, maker-scaffold14716-augustus-gene-0.5, maker-scaffold14720-snap-gene-0.9, maker-scaffold14744-snap-gene-0.6, maker-scaffold14747-augustus-gene-0.5, maker-scaffold14763-snap-gene-0.4, maker-scaffold14764-snap-gene-0.4, maker-scaffold14766-snap-gene-0.5, maker-scaffold14774-augustus-gene-0.4, maker-scaffold14781-augustus-gene-0.4, maker-scaffold14791-snap-gene-0.8,
maker-scaffold14797-snap-gene-0.6, maker-scaffold14807-augustus-gene-0.9, maker-scaffold14815-snap-gene-0.10, maker-scaffold14831-augustus-gene-0.7, maker-scaffold14847-augustus-gene-0.4, maker-scaffold14867-augustus-gene-0.6, maker-scaffold14873-snap-gene-0.5, maker-scaffold14875-augustus-gene-0.7, maker-scaffold14878-augustus-gene-0.4, maker-scaffold14893-augustus-gene-0.6, maker-scaffold14908-snap-gene-0.6, maker-scaffold14926-augustus-gene-0.5, maker-scaffold14929-snap-gene-0.3, maker-scaffold14943-snap-gene-0.7, maker-scaffold14946-snap-gene-0.6, maker-scaffold14955-augustus-gene-0.5, maker-scaffold14980-augustus-gene-0.2, maker-scaffold14982-augustus-gene-0.5, maker-scaffold14987-augustus-gene-0.3, maker-scaffold14996-augustus-gene-0.6, maker-scaffold14996-snap-gene-0.9, maker-scaffold15011-augustus-gene-0.6, maker-scaffold15012-snap-gene-0.5, maker-scaffold15013-snap-gene-0.4, maker-scaffold15014-snap-gene-0.5,
maker-scaffold15024-snap-gene-0.7, maker-scaffold15028-snap-gene-0.7, maker-scaffold15040-snap-gene-0.7, maker-scaffold15041-augustus-gene-0.6, maker-scaffold15044-snap-gene-0.6, maker-scaffold15053-augustus-gene-0.4, maker-scaffold15072-snap-gene-0.8, maker-scaffold15076-augustus-gene-0.6, maker-scaffold15087-augustus-gene-0.7, maker-scaffold15093-snap-gene-0.6, maker-scaffold15096-snap-gene-0.10, maker-scaffold15102-snap-gene-0.6, maker-scaffold15109-augustus-gene-0.7, maker-scaffold15135-augustus-gene-0.5, maker-scaffold15141-augustus-gene-0.4, maker-scaffold15147-snap-gene-0.4, maker-scaffold15157-augustus-gene-0.2, maker-scaffold15181-augustus-gene-0.5, maker-scaffold15191-snap-gene-0.4, maker-scaffold15219-snap-gene-0.8, maker-scaffold15228-augustus-gene-0.2, maker-scaffold15236-augustus-gene-0.3, maker-scaffold15259-augustus-gene-0.3, maker-scaffold15259-snap-gene-0.5, maker-scaffold15261-snap-gene-0.11,
maker-scaffold15270-augustus-gene-0.6, maker-scaffold15272-snap-gene-0.5, maker-scaffold15307-augustus-gene-0.6, maker-scaffold15309-snap-gene-0.5, maker-scaffold15315-snap-gene-0.7, maker-scaffold15317-augustus-gene-0.2, maker-scaffold15340-snap-gene-0.7, maker-scaffold15345-augustus-gene-0.7, maker-scaffold15347-augustus-gene-0.10, maker-scaffold15349-snap-gene-0.4, maker-scaffold15361-snap-gene-0.5, maker-scaffold15373-snap-gene-0.5, maker-scaffold15376-snap-gene-0.1, maker-scaffold15381-augustus-gene-0.4, maker-scaffold15397-snap-gene-0.4, maker-scaffold15409-snap-gene-0.2, maker-scaffold15411-snap-gene-0.4, maker-scaffold15418-augustus-gene-0.5, maker-scaffold15425-augustus-gene-0.4, maker-scaffold15432-snap-gene-0.6, maker-scaffold15433-augustus-gene-0.8, maker-scaffold15441-snap-gene-0.7, maker-scaffold15458-augustus-gene-0.4, maker-scaffold15481-augustus-gene-0.8, maker-scaffold15486-augustus-gene-0.3
